Organism: Nitrosomonas europaea ATCC 19718, genome GCF_000009145.1 (Betaproteobacteria); 4 of 4 orthologous groups of one pathway present.

- SerA, Phosphoglycerate dehydrogenase (COG0111; EC 1.1.1.95): ALW85_RS01765 (WP_011110969.1, 403 aa), ALW85_RS08790 (WP_011112242.1, 311 aa)
  (2R)-3-phosphoglycerate + NAD(+) = 3-phosphooxypyruvate + NADH + H(+)
- SerC, Phosphoserine aminotransferase (COG1932; EC 2.6.1.52): ALW85_RS01760 (WP_011110968.1, 368 aa)
  (1) O-phospho-L-serine + 2-oxoglutarate = 3-phosphooxypyruvate + L-glutamate. (2) 4-(phosphooxy)-L-threonine + 2-oxoglutarate = (R)-3-hydroxy-2-oxo-4-phosphooxybutanoate + L-glutamate
- SerB, Phosphoserine phosphatase (COG0560; EC 3.1.3.3): ALW85_RS00535 (WP_011110749.1, 221 aa), ALW85_RS02320 (WP_011111074.1, 276 aa)
  (1) O-phospho-L-serine + H2O = L-serine + phosphate. (2) O-phospho-D-serine + H2O = D-serine + phosphate
- GlyA, Glycine/serine hydroxymethyltransferase (COG0112; EC 2.1.2.1): ALW85_RS07500 (WP_011112001.1, 416 aa)
  (6R)-5,10-methylene-5,6,7,8-tetrahydrofolate + glycine + H2O = (6S)-5,6,7,8-tetrahydrofolate + L-serine

Pathway or system: Serine biosynthesis.
